Nutrient uptake > transition metal homeostasis > transport > transition metal cation transporter (IREG)
Chenopodium quinoa, MapMan bin assignment (MapMan store resource 546)

Identifier: 25.4.4.9
Parent bin: Nutrient uptake > transition metal homeostasis > transport

Genes assigned to this bin (2):
- aur62006302-ra
- aur62026347-ra
